L-cysteine biosynthesis in Lysobacter soli

Class: Amino-acid biosynthesis. Proteins placed by automatic annotation (unreviewed entries).

Sub-pathway: L-cysteine from L-serine
Step 1 of 2. Genes: DX912_01170 (A0A3D8VJ36)
  succinyl-CoA + L-serine = O-succinyl-L-serine + CoA [RHEA:52820]
Step 2 of 2: cysteine synthase (EC 2.5.1.47). Genes: cysK (DX912_15710, A0A3D8V9K3), cysK (DX912_10885, A0A3D8VCM5)
  O-acetyl-L-serine + hydrogen sulfide = L-cysteine + acetate [RHEA:14829]
